Protein modification > phosphorylation > TKL protein kinase superfamily > RLCK-VII receptor-like protein kinase families > receptor-like protein kinase (RLCK-VIIa)
Erigeron canadensis, MapMan bin assignment (PLAZA 5.0)

Identifier: 18.4.1.37.1
Parent bin: Protein modification > phosphorylation > TKL protein kinase superfamily > RLCK-VII receptor-like protein kinase families

Genes assigned to this bin (55):
ECA248G2550, ECA240G4689, ECA232G2715, ECA248G1547, ECA240G0340, ECA238G1373, ECA238G1667, ECA238G0667, ECA246G1800, ECA236G2285, ECA233G0356, ECA240G1023, ECA232G3891, ECA234G1810, ECA248G0005, ECA233G3118, ECA234G3527, ECA248G2628, ECA238G3722, ECA248G2011, ECA236G2899, ECA236G4109, ECA246G4091, ECA233G3120, ECA233G1655,
ECA247G0498, ECA247G3471, ECA246G5257, ECA240G2334, ECA233G0743, ECA233G4282, ECA246G1711, ECA233G4336, ECA238G3218, ECA233G5754, ECA246G0697, ECA234G2261, ECA234G0073, ECA246G4037, ECA247G2710, ECA238G1793, ECA232G4451, ECA233G0863, ECA238G4571, ECA246G2246, ECA238G2183, ECA247G2909, ECA238G4847, ECA246G2327, ECA248G0394,
ECA248G0285, ECA247G3660, ECA233G3363, ECA232G0199, ECA233G5846
